Organism: Capsicum annuum

Inferred computationally, by protein orthology, from the curated rice pathway; names of forms and residue numbers follow that pathway's proteins.

Steps:

Step 1: chlorophyll a+diphosphate->chlorophyllide a+phytyl-PP
Reaction: chlorophyll a + PPi → chlorophyllide a + phytyl-PP
Takes place in: plastid stroma
Where:
  phytyl-PP = (E)-3,7,11,15-tetramethylhexadec-2-en-1-yl diphosphate

Name of the pathway: Chlorophyll cycle
Plant Reactome R-CAN-1119320; GO: chlorophyll cycle (GO:0033354)

Parent pathway: Cofactor biosyntheses